Organism: Chenopodium quinoa
Source: MapMan bin assignment (PLAZA 5.0)

Component VPS22 (2):
AUR62015738, LOC110720985

Component VPS25 (1):
AUR62007364

Component VPS36 (2):
AUR62034100 LOC110724598

MapMan bin: Vesicle trafficking > endocytic trafficking > ESCRT-mediated sorting > ESCRT-II complex
Identifier: 22.4.1.2
Parent bin: Vesicle trafficking > endocytic trafficking > ESCRT-mediated sorting
Child terms with annotated genes: Vesicle trafficking > endocytic trafficking > ESCRT-mediated sorting > ESCRT-II complex > component VPS22 (2); Vesicle trafficking > endocytic trafficking > ESCRT-mediated sorting > ESCRT-II complex > component VPS25 (1); Vesicle trafficking > endocytic trafficking > ESCRT-mediated sorting > ESCRT-II complex > component VPS36 (2)
